EMBL GEMs Paenibacillus antarcticus CECT 5836: Aromatic Compounds Degradation, B Ketoadipate pathway
Organism: Paenibacillus antarcticus CECT 5836
4 reactions and 1 gene.
The model file names no subsystems; reactions are grouped by the subsystem or pathway that their identifiers have in BiGG, VMH, KEGG or MetaCyc, so a group may be only a fragment of its pathway.

- 3-Dehydroshikimate => H2O + 3,4-Dihydroxybenzoate in the cytosol. Dehydroshikimate dehydratase (EC 4.2.1.118), no gene assigned.
- O2 + 3,4-Dihydroxybenzoate => 2 H+ + Cis,cis-Butadiene-1,2,4-tricarboxylate in the cytosol. Protocatechuate 3 4 dioxygenase (EC 1.13.11.3), no gene assigned.
- H+ + Cis,cis-Butadiene-1,2,4-tricarboxylate => 4-Carboxymuconolactone in the cytosol. MUCCY kt (EC 5.5.1.2), no gene assigned.
- H2O + 5-Oxo-4,5-dihydrofuran-2-acetate => H+ + 3-Oxoadipate in the cytosol. 3-oxoadipate enol-lactone hydrolase (EC 3.1.1.24), encoded by WP_068653101.1.